Phosphatidylglycerol biosynthesis in Phytophthora megakarya

Class: Phospholipid metabolism. Proteins placed by automatic annotation (unreviewed entries).

Sub-pathway: phosphatidylglycerol from CDP-diacylglycerol
Step 1 of 2: CDP-diacylglycerol--glycerol-3-phosphate 1-phosphatidyltransferase (EC 2.7.8.5). Genes: PHMEG_00021741 (A0A225VNF1)
  a CDP-1,2-diacyl-sn-glycerol + sn-glycerol 3-phosphate = a 1,2-diacyl-sn-glycero-3-phospho-(1'-sn-glycero-3'-phosphate) + CMP + H(+) [RHEA:12593]
